Organism: Homo sapiens
Evidence: text mining, prediction, high-throughput screens or automatic expansion of pathway diagrams; not curated as such by hand

Text-mined or predicted regulation:
1. Transcription factors without a cited paper, each regulates transcription of [this gene product]: BHLHE40, CEBPB, E2F6, EP300, FOSL2, FOXA1, FOXA2, HDAC2, HEY1, HNF4A, HNF4G, JUN, JUND, MAFF, MAFK, MYC, RAD21, RXRA, SIN3A, SP1, TAF1, TBP, TCF4, USF1, USF2 [ENCODE-distal]; E2F1 [RegNetwork, TRED, DoRothEA confidence D]

Intercellular roles and location: intracellular

Target: CSAG1
Identifier: Q6PB30
Protein name: Chondrosarcoma-associated gene 1 protein